Tetrahydrofolylpolyglutamate biosynthesis in Eleutherodactylus coqui

Class: Cofactor biosynthesis. Proteins placed by automatic annotation (unreviewed entries).

Member: tetrahydrofolate synthase (EC 6.3.2.17). Genes: GDO78_012975 (A0A8J6EXV8)
  (6S)-5,6,7,8-tetrahydrofolyl-(gamma-L-Glu)(n) + L-glutamate + ATP = (6S)-5,6,7,8-tetrahydrofolyl-(gamma-L-Glu)(n+1) + ADP + phosphate + H(+) [RHEA:10580]
